Organism: Talaromyces marneffei ATCC 18224. Proteins placed by automatic annotation (unreviewed entries).

Sub-pathway: L-histidine from 5-phospho-alpha-D-ribose 1-diphosphate
Step 1 of 9: ATP phosphoribosyltransferase (EC 2.4.2.17). Genes: PMAA_088430 (B6QDW1)
  1-(5-phospho-beta-D-ribosyl)-ATP + diphosphate = 5-phospho-alpha-D-ribose 1-diphosphate + ATP [RHEA:18473]
Step 3 of 9: phosphoribosyl-AMP cyclohydrolase (EC 3.5.4.19); phosphoribosyl-ATP diphosphatase (EC 3.6.1.31); histidinol dehydrogenase (EC 1.1.1.23). Genes: PMAA_074450 (B6QAZ4)
  1-(5-phospho-beta-D-ribosyl)-5'-AMP + H2O = 1-(5-phospho-beta-D-ribosyl)-5-[(5-phospho-beta-D-ribosylamino)methylideneamino]imidazole-4-carboxamide [RHEA:20049]
  1-(5-phospho-beta-D-ribosyl)-ATP + H2O = 1-(5-phospho-beta-D-ribosyl)-5'-AMP + diphosphate + H(+) [RHEA:22828]
  L-histidinol + 2 NAD(+) + H2O = L-histidine + 2 NADH + 3 H(+) [RHEA:20641]
Step 4 of 9: 1-(5-phosphoribosyl)-5-[(5-phosphoribosylamino)methylideneamino]imidazole-4-carboxamide isomerase (EC 5.3.1.16). Genes: PMAA_084920 (B6QGA6)
  1-(5-phospho-beta-D-ribosyl)-5-[(5-phospho-beta-D-ribosylamino)methylideneamino]imidazole-4-carboxamide = 5-[(5-phospho-1-deoxy-D-ribulos-1-ylimino)methylamino]-1-(5-phospho-beta-D-ribosyl)imidazole-4-carboxamide [RHEA:15469]
Step 5 of 9: imidazole glycerol-phosphate synthase (EC 4.3.2.10); glutaminase (EC 3.5.1.2). Genes: PMAA_028510 (B6Q367)
  5-[(5-phospho-1-deoxy-D-ribulos-1-ylimino)methylamino]-1-(5-phospho-beta-D-ribosyl)imidazole-4-carboxamide + L-glutamine = D-erythro-1-(imidazol-4-yl)glycerol 3-phosphate + 5-amino-1-(5-phospho-beta-D-ribosyl)imidazole-4-carboxamide + L-glutamate + H(+) [RHEA:24793]
  L-glutamine + H2O = L-glutamate + NH4(+) [RHEA:15889]
Step 6 of 9: imidazoleglycerol-phosphate dehydratase (EC 4.2.1.19). Genes: PMAA_012250 (B6QVE9)
  D-erythro-1-(imidazol-4-yl)glycerol 3-phosphate = 3-(imidazol-4-yl)-2-oxopropyl phosphate + H2O [RHEA:11040]
Step 8 of 9: histidinol-phosphatase (EC 3.1.3.15). Genes: PMAA_085300 (B6QGE8)
  L-histidinol phosphate + H2O = L-histidinol + phosphate [RHEA:14465]

Pathway: L-histidine biosynthesis (amino-acid biosynthesis) in Talaromyces marneffei ATCC 18224.
